AMP biosynthesis via de novo pathway in Halomonas campaniensis

Class: Purine metabolism. Proteins placed by automatic annotation (unreviewed entries).

Sub-pathway: AMP from IMP
Step 1 of 2: adenylosuccinate synthase (EC 6.3.4.4). Genes: purA (JI62_01880, A0A246S4I0), purA (BDK63_002086, A0A7W5PAV8)
  IMP + L-aspartate + GTP = N(6)-(1,2-dicarboxyethyl)-AMP + GDP + phosphate + 2 H(+) [RHEA:15753]
Step 2 of 2: adenylosuccinate lyase (EC 4.3.2.2). Genes: JI62_15975 (A0A246RYQ0)
  N(6)-(1,2-dicarboxyethyl)-AMP = fumarate + AMP [RHEA:16853]
  (2S)-2-[5-amino-1-(5-phospho-beta-D-ribosyl)imidazole-4-carboxamido]succinate = 5-amino-1-(5-phospho-beta-D-ribosyl)imidazole-4-carboxamide + fumarate [RHEA:23920]
Step 2 of 2: adenylosuccinate lyase (EC 4.3.2.2). Genes: BDK63_001222 (A0A7W5PA56)
  (2S)-2-[5-amino-1-(5-phospho-beta-D-ribosyl)imidazole-4-carboxamido]succinate = 5-amino-1-(5-phospho-beta-D-ribosyl)imidazole-4-carboxamide + fumarate [RHEA:23920]
  N(6)-(1,2-dicarboxyethyl)-AMP = fumarate + AMP [RHEA:16853]
